Glycolysis / Gluconeogenesis - Herbiconiux sp. L3-i23
KEGG pathway heh00010
Organism: Herbiconiux sp. L3-i23 (Prokaryotes > Bacteria > Actinomycetota > Herbiconiux)
Projected from a reference pathway through KEGG orthologs, so not all of it need apply to this organism.
Class: Metabolism > Carbohydrate metabolism

## Glycolysis (Embden-Meyerhof pathway), glucose => pyruvate (module M00001, complete in this genome)
Step 1: alpha-D-Glucose => alpha-D-Glucose 6-phosphate. ATP + alpha-D-Glucose <=> ADP + alpha-D-Glucose 6-phosphate (R01786, EC 2.7.1.2). Catalysed by glucokinase: L3i23_08500, L3i23_11620. Alternatively: Polyphosphate + alpha-D-Glucose <=> Polyphosphate + alpha-D-Glucose 6-phosphate (R02189, EC 2.7.1.63). Catalysed by polyphosphate glucokinase: L3i23_16870.
Step 2: alpha-D-Glucose 6-phosphate <=> D-Fructose 6-phosphate (R13199, EC 5.3.1.9). Catalysed by glucose-6-phosphate isomerase: pgi_1 (L3i23_15000), pgi_2 (L3i23_27230).
Step 3: D-Fructose 6-phosphate => D-Fructose 1,6-bisphosphate. ATP + D-Fructose 6-phosphate <=> ADP + D-Fructose 1,6-bisphosphate (R00756, EC 2.7.1.11). Catalysed by ATP-dependent phosphofructokinase / diphosphate-dependent phosphofructokinase: pfkA (L3i23_00090).
Step 4: D-Fructose 1,6-bisphosphate <=> Glycerone phosphate + D-Glyceraldehyde 3-phosphate (R01068, EC 4.1.2.13). Catalysed by fructose-bisphosphate aldolase, class II: L3i23_08860, fba (L3i23_23330).
Step 5: Glycerone phosphate <=> D-Glyceraldehyde 3-phosphate. D-Glyceraldehyde 3-phosphate <=> Glycerone phosphate (R01015, EC 5.3.1.1). Catalysed by triosephosphate isomerase (TIM): tpiA (L3i23_15060).
Step 6: D-Glyceraldehyde 3-phosphate <=> 3-Phospho-D-glyceroyl phosphate. D-Glyceraldehyde 3-phosphate + Orthophosphate + NAD+ <=> 3-Phospho-D-glyceroyl phosphate + NADH + H+ (R01061, EC 1.2.1.12). Catalysed by glyceraldehyde 3-phosphate dehydrogenase (phosphorylating): gap (L3i23_15080).
Step 7: 3-Phospho-D-glyceroyl phosphate <=> 3-Phospho-D-glycerate. ATP + 3-Phospho-D-glycerate <=> ADP + 3-Phospho-D-glyceroyl phosphate (R01512, EC 2.7.2.3). Catalysed by phosphoglycerate kinase: pgk (L3i23_15070).
Step 8: 3-Phospho-D-glycerate <=> 2-Phospho-D-glycerate. 2-Phospho-D-glycerate <=> 3-Phospho-D-glycerate (R01518, EC 5.4.2.11). Catalysed by 2,3-bisphosphoglycerate-dependent phosphoglycerate mutase: gpmA (L3i23_25210).
Step 9: 2-Phospho-D-glycerate <=> Phosphoenolpyruvate. 2-Phospho-D-glycerate <=> Phosphoenolpyruvate + H2O (R00658, EC 4.2.1.11). Catalysed by enolase 1/2/3: eno1 (L3i23_23700).
Step 10: Phosphoenolpyruvate => Pyruvate. ATP + Pyruvate <=> ADP + Phosphoenolpyruvate (R00200, EC 2.7.1.40). Catalysed by pyruvate kinase: L3i23_15300.

## Pyruvate oxidation, pyruvate => acetyl-CoA (module M00307, complete in this genome)
Step 1: Pyruvate + Thiamin diphosphate => 2-(alpha-Hydroxyethyl)thiamine diphosphate. Pyruvate + Thiamin diphosphate <=> 2-(alpha-Hydroxyethyl)thiamine diphosphate + CO2 (R00014, EC 1.2.4.1). Catalysed by pyruvate dehydrogenase E1 component: aceE (L3i23_17110).
Step 2: 2-(alpha-Hydroxyethyl)thiamine diphosphate + Enzyme N6-(lipoyl)lysine <=> [Dihydrolipoyllysine-residue acetyltransferase] S-acetyldihydrolipoyllysine + Thiamin diphosphate (R03270, EC 1.2.4.1). Catalysed by pyruvate dehydrogenase E1 component: aceE.
Step 3: [Dihydrolipoyllysine-residue acetyltransferase] S-acetyldihydrolipoyllysine <=> Acetyl-CoA + Enzyme N6-(dihydrolipoyl)lysine. Acetyl-CoA + Enzyme N6-(dihydrolipoyl)lysine <=> CoA + [Dihydrolipoyllysine-residue acetyltransferase] S-acetyldihydrolipoyllysine (R02569, EC 2.3.1.12). Catalysed by pyruvate dehydrogenase E2 component (dihydrolipoyllysine-residue acetyltransferase): L3i23_16720.
  Alternative to steps 1-3: Pyruvate => Acetyl-CoA. Pyruvate + CoA + NAD+ <=> Acetyl-CoA + CO2 + NADH + H+ (R00209, EC 1.2.1.104). Catalysed by pyruvate dehydrogenase E1 component: aceE; dihydrolipoyl dehydrogenase: pdhD (L3i23_16710); pyruvate dehydrogenase E2 component (dihydrolipoyllysine-residue acetyltransferase): L3i23_16720.
Step 4: Enzyme N6-(dihydrolipoyl)lysine <=> Enzyme N6-(lipoyl)lysine. Enzyme N6-(dihydrolipoyl)lysine + NAD+ <=> Enzyme N6-(lipoyl)lysine + NADH + H+ (R07618, EC 1.8.1.4). Catalysed by dihydrolipoyl dehydrogenase: pdhD.

## Further reactions
  D-Fructose 1,6-bisphosphate => D-Fructose 6-phosphate. D-Fructose 1,6-bisphosphate + H2O <=> D-Fructose 6-phosphate + Orthophosphate (R00762, EC 3.1.3.11). Catalysed by fructose-1,6-bisphosphatase II: L3i23_23320.
  beta-D-Glucose => beta-D-Glucose 6-phosphate. ATP + beta-D-Glucose <=> ADP + beta-D-Glucose 6-phosphate (R01600, EC 2.7.1.2). Catalysed by glucokinase: L3i23_08500, L3i23_11620.
  beta-D-Glucose => beta-D-Glucose 6-phosphate. Polyphosphate + beta-D-Glucose <=> Polyphosphate + beta-D-Glucose 6-phosphate (R02187, EC 2.7.1.63). Catalysed by polyphosphate glucokinase: L3i23_16870.
  alpha-D-Glucose 6-phosphate <=> beta-D-Glucose 6-phosphate (R02739, EC 5.3.1.9). Catalysed by glucose-6-phosphate isomerase: pgi_1, pgi_2.
  alpha-D-Glucose 6-phosphate <=> beta-D-Fructose 6-phosphate (R02740, EC 5.3.1.9). Catalysed by glucose-6-phosphate isomerase: pgi_1, pgi_2.
  D-Fructose 6-phosphate <=> D-Fructose 1,6-bisphosphate. Diphosphate + D-Fructose 6-phosphate <=> Orthophosphate + D-Fructose 1,6-bisphosphate (R00764, EC 2.7.1.90). Catalysed by ATP-dependent phosphofructokinase / diphosphate-dependent phosphofructokinase: pfkA.
  Acetate => Acetyl-CoA. ATP + Acetate + CoA <=> AMP + Diphosphate + Acetyl-CoA (R00235, EC 6.2.1.1). Catalysed by acetyl-CoA synthetase: acsA (L3i23_03010).
  Acetaldehyde <=> Acetate. Acetaldehyde + NAD+ + H2O <=> Acetate + NADH + H+ (R00710, EC 1.2.1.3). Catalysed by aldehyde dehydrogenase (NAD+): L3i23_26760.
  Ethanol <=> Acetaldehyde. Ethanol + NAD+ <=> Acetaldehyde + NADH + H+ (R00754, EC 1.1.1.1). Catalysed by alcohol dehydrogenase, propanol-preferring: L3i23_05660, L3i23_30210.
  D-Glucose 1-phosphate <=> alpha-D-Glucose 6-phosphate (R00959, EC 5.4.2.2). Catalysed by phosphoglucomutase: L3i23_00930.
  Salicin 6-phosphate => beta-D-Glucose 6-phosphate. Salicin 6-phosphate + H2O <=> Salicyl alcohol + beta-D-Glucose 6-phosphate (R05134, EC 3.2.1.86). Catalysed by 6-phospho-beta-glucosidase: L3i23_09550; 6-phospho-beta-glucosidase: bglH3 (L3i23_12780), bgla (L3i23_13660).
  Arbutin 6-phosphate => beta-D-Glucose 6-phosphate. Arbutin 6-phosphate + H2O <=> Hydroquinone + beta-D-Glucose 6-phosphate (R05133, EC 3.2.1.86). Catalysed by 6-phospho-beta-glucosidase: L3i23_09550; 6-phospho-beta-glucosidase: bglH3, bgla.

## Modules complete in this genome
  Glycolysis, core module involving three-carbon compounds (M00002)
  Glycolysis (Embden-Meyerhof pathway), glucose => pyruvate (M00001)
  Pyruvate oxidation, pyruvate => acetyl-CoA (M00307)
